Selenocompound metabolism - Corynebacterium riegelii
KEGG pathway crie00450
Organism: Corynebacterium riegelii (Prokaryotes > Bacteria > Actinomycetota > Corynebacterium)
Projected from a reference pathway through KEGG orthologs, so not all of it need apply to this organism.
Only part of this genome's gene assignments is listed here.
Class: Metabolism > Metabolism of other amino acids

## Reactions
  L-Selenocysteine => L-Alanine + Hydrogen selenide. L-Selenocysteine + Reduced acceptor <=> Hydrogen selenide + L-Alanine + Acceptor (R03599, EC 4.4.1.16). Catalysed by cysteine desulfurase / selenocysteine lyase: AK829_03240.
  Hydrogen selenide => Selenophosphoric acid. ATP + Hydrogen selenide + H2O <=> AMP + Selenophosphoric acid + Orthophosphate (R03595, EC 2.7.9.3). Catalysed by selenide, water dikinase: AK829_05175.
  L-Seryl-tRNA(Sec) + Selenophosphoric acid => L-Selenocysteinyl-tRNA(Sec). L-Seryl-tRNA(Sec) + Selenophosphoric acid <=> L-Selenocysteinyl-tRNA(Sec) + Orthophosphate (R08219, EC 2.9.1.1). Catalysed by L-seryl-tRNA(Ser) seleniumtransferase: AK829_05165.
  Selenate => Adenylyl selenate. ATP + Selenate <=> Diphosphate + Adenylyl selenate (R04929, EC 2.7.7.4). Catalysed by sulfate adenylyltransferase subunit 1: AK829_11145; sulfate adenylyltransferase subunit 2: AK829_11140.
  L-Selenocysteine => L-Selenocystathionine. O-Phosphorylhomoserine + L-Selenocysteine <=> L-Selenocystathionine + Orthophosphate (R04944, EC 2.5.1.48). Catalysed by cystathionine gamma-synthase: AK829_00310.
  L-Selenocystathionine => Selenohomocysteine. L-Selenocystathionine + H2O <=> Selenohomocysteine + Ammonia + Pyruvate (R04941, EC 4.4.1.13). Catalysed by cysteine-S-conjugate beta-lyase: AK829_00600.
  Selenohomocysteine => L-Selenomethionine. Selenohomocysteine + 5-Methyltetrahydropteroyltri-L-glutamate <=> L-Selenomethionine + Tetrahydropteroyltri-L-glutamate (R09365, EC 2.1.1.14). Catalysed by 5-methyltetrahydropteroyltriglutamate--homocysteine methyltransferase: AK829_01705, AK829_08060, AK829_09755.
  L-Selenomethionine => Selenomethionyl-tRNA(Met). ATP + L-Selenomethionine + tRNA(Met) <=> AMP + Diphosphate + Selenomethionyl-tRNA(Met) (R04773, EC 6.1.1.10). Catalysed by methionyl-tRNA synthetase: AK829_05885.
  L-Selenocysteine => L-Selenocystathionine. O-Succinyl-L-homoserine + L-Selenocysteine <=> L-Selenocystathionine + Succinate (R04946, EC 2.5.1.48). Catalysed by cystathionine gamma-synthase: AK829_00310.
  Selenite => Hydrogen selenide. Hydrogen selenide + 3 NADP+ + 3 H2O <=> Selenite + 3 NADPH + 5 H+ (R03596, EC 1.8.1.9). Catalysed by thioredoxin reductase (NADPH): AK829_09925.
  Methylselenic acid => Methaneselenol. 2 NADPH + 2 H+ + Methylselenic acid <=> 2 NADP+ + 2 H2O + Methaneselenol (R09372, EC 1.8.1.9). Catalysed by thioredoxin reductase (NADPH): AK829_09925.
